Pathway: Other types of O-glycan biosynthesis - Arthrobacter jiangjiafuii
KEGG pathway ajg00514
Organism: Arthrobacter jiangjiafuii (Prokaryotes > Bacteria > Actinomycetota > Arthrobacter)
Genes are placed on KEGG's reference pathway by orthology. The organism may not use every step.
Class: Metabolism > Glycan biosynthesis and metabolism

[Reactions]
  Dolichyl phosphate D-mannose + [Protein]-L-serine <=> Dolichyl phosphate + G13027 (R07620, EC 2.4.1.109). Catalysed by dolichyl-phosphate-mannose-protein mannosyltransferase: KKR91_04880.
